Glutathione metabolism in Ruegeria atlantica

Class: Sulfur metabolism. Proteins placed by automatic annotation (unreviewed entries).

Member: gamma-glutamyltransferase (EC 2.3.2.2); glutathione gamma-glutamate hydrolase (EC 3.4.19.13). Genes: ggt (RUM4293_04484, A0A0P1E8X5)
  an N-terminal (5-L-glutamyl)-[peptide] + an alpha-amino acid = 5-L-glutamyl amino acid + an N-terminal L-alpha-aminoacyl-[peptide] [RHEA:23904]
  glutathione + H2O = L-cysteinylglycine + L-glutamate [RHEA:28807]
  an S-substituted glutathione + H2O = an S-substituted L-cysteinylglycine + L-glutamate [RHEA:59468]
